Prostaglandin biosynthesis in Mesocricetus auratus

Class: Lipid metabolism. Proteins placed by automatic annotation (unreviewed entries).

Member: prostaglandin-E synthase (EC 5.3.99.3). Genes: Ptges3 (A0A1U7QS96)
  prostaglandin H2 = prostaglandin E2 [RHEA:12893]
Member: prostaglandin-E synthase (EC 5.3.99.3). Genes: Ptges2 (A0A3Q0CFC4)
  prostaglandin H2 = prostaglandin E2 [RHEA:12893]
  prostaglandin H2 = (12S)-hydroxy-(5Z,8E,10E)-heptadecatrienoate + malonaldehyde [RHEA:48644]
Member: prostaglandin-endoperoxide synthase (EC 1.14.99.1). Genes: Ptgs2 (Q6TAC1)
  (5Z,8Z,11Z,14Z)-eicosatetraenoate + AH2 + 2 O2 = prostaglandin H2 + A + H2O [RHEA:23728]
  (9Z,12Z)-octadecadienoate + AH2 + O2 = (9R)-hydroxy-(10E,12Z)-octadecadienoate + A + H2O [RHEA:75447]
  (9Z,12Z)-octadecadienoate + AH2 + O2 = (9S)-hydroxy-(10E,12Z)-octadecadienoate + A + H2O [RHEA:75459]
  (9Z,12Z)-octadecadienoate + AH2 + O2 = (13S)-hydroxy-(9Z,11E)-octadecadienoate + A + H2O [RHEA:75451]
  (9Z,12Z)-octadecadienoate + AH2 + O2 = (13R)-hydroxy-(9Z,11E)-octadecadienoate + A + H2O [RHEA:75455]
  (5Z,8Z,11Z,14Z)-eicosatetraenoate + 2 O2 = prostaglandin G2 [RHEA:42596]
  prostaglandin G2 + AH2 = prostaglandin H2 + A + H2O [RHEA:42600]
  (5Z,8Z,11Z,14Z,17Z)-eicosapentaenoate + AH2 + O2 = (15R)-hydroxy-(5Z,8Z,11Z,13E,17Z)-eicosapentaenoate + A + H2O [RHEA:48840]
  prostaglandin G1 + AH2 = prostaglandin H1 + A + H2O [RHEA:50432]
  (5S)-hydroxy-(6E,8Z,11Z,14Z)-eicosatetraenoate + AH2 + O2 = (5S,15R)-dihydroxy-(6E,8Z,11Z,13E)-eicosatetraenoate + A + H2O [RHEA:48812]
  (5Z,8Z,11Z,14Z)-eicosatetraenoate + AH2 + O2 = (11R)-hydroxy-(5Z,8Z,12E,14Z)-eicosatetraenoate + A + H2O [RHEA:50852]
  (9Z,12Z)-octadecadienoate + AH2 + O2 = 9-hydroxy-(10E,12Z)-octadecadienoate + A + H2O [RHEA:50864]
  prostaglandin G3 + AH2 = prostaglandin H3 + A + H2O [RHEA:50448]
  2-(5Z,8Z,11Z,14Z)-eicosatetraenoyl-sn-glycero-3-phosphocholine + AH2 + O2 = 2-[(15S)-hydroxy-(5Z,8Z,11Z,13E)-eicosatetraenoyl]-sn-glycero-3-phosphocholine + A + H2O [RHEA:53684]
  (5Z,8Z,11Z,14Z)-eicosatetraenoate + O2 = (15R)-hydroperoxy-(5Z,8Z,11Z,13E)-eicosatetraenoate [RHEA:42284]
  (5Z,8Z,11Z,14Z,17Z)-eicosapentaenoate + 2 O2 = prostaglandin G3 [RHEA:50444]
  (5S)-hydroxy-(6E,8Z,11Z,14Z)-eicosatetraenoate + AH2 + O2 = (5S,15S)-dihydroxy-(6E,8Z,11Z,13E)-eicosatetraenoate + A + H2O [RHEA:48808]
  (5Z,8Z,11Z,14Z)-eicosatetraenoate + AH2 + O2 = (15R)-hydroxy-(5Z,8Z,11Z,13E)-eicosatetraenoate + A + H2O [RHEA:50856]
  (5Z,8Z,11Z,14Z,17Z)-eicosapentaenoate + AH2 + O2 = (11R)-hydroxy-(5Z,8Z,12E,14Z,17Z)-eicosapentaenoate + A + H2O [RHEA:50848]
  2-(5Z,8Z,11Z,14Z)-eicosatetraenoyl-sn-glycero-3-phosphoethanolamine + 2 O2 = 2-(prostaglandin G2)-sn-glycero-3-phosphoethanolamine [RHEA:54204]
  (4Z,7Z,10Z,13Z,16Z,19Z)-docosahexaenoate + AH2 + O2 = 17R-hydroxy-(4Z,7Z,10Z,13Z,15E,19Z)-docosahexaenoate + A + H2O [RHEA:48816]
  (5S)-hydroxy-(6E,8Z,11Z,14Z)-eicosatetraenoate + AH2 + O2 = (5S,11R)-dihydroxy-(6E,8Z,12E,14Z)-eicosatetraenoate + A + H2O [RHEA:48804]
  (5Z,8Z,11Z,14Z,17Z)-eicosapentaenoate + AH2 + O2 = (15S)-hydroxy-(5Z,8Z,11Z,13E,17Z)-eicosapentaenoate + A + H2O [RHEA:50196]
  (5Z,8Z,11Z,14Z,17Z)-eicosapentaenoate + AH2 + O2 = (18S)-hydroxy-(5Z,8Z,11Z,14Z,16E)-eicosapentaenoate + A + H2O [RHEA:50200]
  (5Z,8Z,11Z,14Z,17Z)-eicosapentaenoate + AH2 + O2 = (18R)-hydroxy-(5Z,8Z,11Z,14Z,16E)-eicosapentaenoate + A + H2O [RHEA:48836]
  (7Z,10Z,13Z,16Z,19Z)-docosapentaenoate + AH2 + O2 = 13R-hydroxy-(7Z,10Z,14E,16Z,19Z)-docosapentaenoate + A + H2O [RHEA:48852]
  2-(prostaglandin G2)-sn-glycero-3-phosphoethanolamine + AH2 = 2-(prostaglandin H2)-sn-glycero-3-phosphoethanolamine + A + H2O [RHEA:54208]
  2-(prostaglandin G2)-sn-glycero-3-phosphocholine + AH2 = 2-(prostaglandin H2)-sn-glycero-3-phosphocholine + A + H2O [RHEA:54216]
  2-(5Z,8Z,11Z,14Z)-eicosatetraenoyl-sn-glycero-3-phosphocholine + AH2 + O2 = 2-[(15R)-hydroxy-(5Z,8Z,11Z,13E)-eicosatetraenoyl]-sn-glycero-3-phosphocholine + A + H2O [RHEA:53680]
  (15S)-hydroperoxy-(5Z,8Z,11Z,13E)-eicosatetraenoate + AH2 = (15S)-hydroxy-(5Z,8Z,11Z,13E)-eicosatetraenoate + A + H2O [RHEA:48856]
  2-(5Z,8Z,11Z,14Z)-eicosatetraenoyl-sn-glycero-3-phosphocholine + AH2 + O2 = 2-[(11R)-hydroxy-(5Z,8Z,12E,14Z)-eicosatetraenoyl]-sn-glycero-3-phosphocholine + A + H2O [RHEA:53676]
  2-(5Z,8Z,11Z,14Z-eicosatetraenoyl)-glycerol + 2 O2 = 2-glyceryl-prostaglandin G2 [RHEA:45288]
  2-(5Z,8Z,11Z,14Z)-eicosatetraenoyl-sn-glycero-3-phosphocholine + 2 O2 = 2-(prostaglandin G2)-sn-glycero-3-phosphocholine [RHEA:54212]
  2-glyceryl-prostaglandin G2 + AH2 = 2-glyceryl-prostaglandin H2 + A + H2O [RHEA:45292]
  (9Z,12Z)-octadecadienoate + AH2 + O2 = 13-hydroxy-(9Z,11E)-octadecadienoate + A + H2O [RHEA:50860]
  (8Z,11Z,14Z)-eicosatrienoate + 2 O2 = prostaglandin G1 [RHEA:50424]
  (5Z,8Z,11Z,14Z)-eicosatetraenoate + O2 = 11R-hydroperoxy-(5Z,8Z,12E,14Z)-eicosatetraenoate [RHEA:42280]
  (4Z,7Z,10Z,13Z,16Z,19Z)-docosahexaenoate + AH2 + O2 = 13-hydroxy-(4Z,7Z,10Z,14E,16Z,19Z)-docosahexaenoate + A + H2O [RHEA:48820]
Member: prostaglandin-endoperoxide synthase (EC 1.14.99.1). Genes: Ptgs2 (A0A1U7QJE4)
  (5Z,8Z,11Z,14Z)-eicosatetraenoate + AH2 + 2 O2 = prostaglandin H2 + A + H2O [RHEA:23728]
  (9Z,12Z)-octadecadienoate + AH2 + O2 = (9S)-hydroxy-(10E,12Z)-octadecadienoate + A + H2O [RHEA:75459]
  (9Z,12Z)-octadecadienoate + AH2 + O2 = (9R)-hydroxy-(10E,12Z)-octadecadienoate + A + H2O [RHEA:75447]
  (9Z,12Z)-octadecadienoate + AH2 + O2 = (13S)-hydroxy-(9Z,11E)-octadecadienoate + A + H2O [RHEA:75451]
  (9Z,12Z)-octadecadienoate + AH2 + O2 = (13R)-hydroxy-(9Z,11E)-octadecadienoate + A + H2O [RHEA:75455]
  (5Z,8Z,11Z,14Z)-eicosatetraenoate + 2 O2 = prostaglandin G2 [RHEA:42596]
  prostaglandin G2 + AH2 = prostaglandin H2 + A + H2O [RHEA:42600]
  2-glyceryl-prostaglandin G2 + AH2 = 2-glyceryl-prostaglandin H2 + A + H2O [RHEA:45292]
  prostaglandin G3 + AH2 = prostaglandin H3 + A + H2O [RHEA:50448]
  2-(5Z,8Z,11Z,14Z)-eicosatetraenoyl-sn-glycero-3-phosphocholine + AH2 + O2 = 2-[(15S)-hydroxy-(5Z,8Z,11Z,13E)-eicosatetraenoyl]-sn-glycero-3-phosphocholine + A + H2O [RHEA:53684]
  (5Z,8Z,11Z,14Z)-eicosatetraenoate + O2 = (15R)-hydroperoxy-(5Z,8Z,11Z,13E)-eicosatetraenoate [RHEA:42284]
  (5Z,8Z,11Z,14Z,17Z)-eicosapentaenoate + 2 O2 = prostaglandin G3 [RHEA:50444]
  2-(5Z,8Z,11Z,14Z)-eicosatetraenoyl-sn-glycero-3-phosphocholine + AH2 + O2 = 2-[(15R)-hydroxy-(5Z,8Z,11Z,13E)-eicosatetraenoyl]-sn-glycero-3-phosphocholine + A + H2O [RHEA:53680]
  (5Z,8Z,11Z,14Z)-eicosatetraenoate + AH2 + O2 = (15R)-hydroxy-(5Z,8Z,11Z,13E)-eicosatetraenoate + A + H2O [RHEA:50856]
  2-(prostaglandin G2)-sn-glycero-3-phosphoethanolamine + AH2 = 2-(prostaglandin H2)-sn-glycero-3-phosphoethanolamine + A + H2O [RHEA:54208]
  2-(prostaglandin G2)-sn-glycero-3-phosphocholine + AH2 = 2-(prostaglandin H2)-sn-glycero-3-phosphocholine + A + H2O [RHEA:54216]
  (4Z,7Z,10Z,13Z,16Z,19Z)-docosahexaenoate + AH2 + O2 = 17R-hydroxy-(4Z,7Z,10Z,13Z,15E,19Z)-docosahexaenoate + A + H2O [RHEA:48816]
  (5S)-hydroxy-(6E,8Z,11Z,14Z)-eicosatetraenoate + AH2 + O2 = (5S,15S)-dihydroxy-(6E,8Z,11Z,13E)-eicosatetraenoate + A + H2O [RHEA:48808]
  (5Z,8Z,11Z,14Z)-eicosatetraenoate + O2 = 11R-hydroperoxy-(5Z,8Z,12E,14Z)-eicosatetraenoate [RHEA:42280]
  (5Z,8Z,11Z,14Z,17Z)-eicosapentaenoate + AH2 + O2 = (15R)-hydroxy-(5Z,8Z,11Z,13E,17Z)-eicosapentaenoate + A + H2O [RHEA:48840]
  prostaglandin G1 + AH2 = prostaglandin H1 + A + H2O [RHEA:50432]
  (8Z,11Z,14Z)-eicosatrienoate + 2 O2 = prostaglandin G1 [RHEA:50424]
  (5S)-hydroxy-(6E,8Z,11Z,14Z)-eicosatetraenoate + AH2 + O2 = (5S,15R)-dihydroxy-(6E,8Z,11Z,13E)-eicosatetraenoate + A + H2O [RHEA:48812]
  (5Z,8Z,11Z,14Z)-eicosatetraenoate + AH2 + O2 = (11R)-hydroxy-(5Z,8Z,12E,14Z)-eicosatetraenoate + A + H2O [RHEA:50852]
  (9Z,12Z)-octadecadienoate + AH2 + O2 = 9-hydroxy-(10E,12Z)-octadecadienoate + A + H2O [RHEA:50864]
  (5Z,8Z,11Z,14Z,17Z)-eicosapentaenoate + AH2 + O2 = (18R)-hydroxy-(5Z,8Z,11Z,14Z,16E)-eicosapentaenoate + A + H2O [RHEA:48836]
  (7Z,10Z,13Z,16Z,19Z)-docosapentaenoate + AH2 + O2 = 13R-hydroxy-(7Z,10Z,14E,16Z,19Z)-docosapentaenoate + A + H2O [RHEA:48852]
  (5Z,8Z,11Z,14Z,17Z)-eicosapentaenoate + AH2 + O2 = (11R)-hydroxy-(5Z,8Z,12E,14Z,17Z)-eicosapentaenoate + A + H2O [RHEA:50848]
  2-(5Z,8Z,11Z,14Z)-eicosatetraenoyl-sn-glycero-3-phosphoethanolamine + 2 O2 = 2-(prostaglandin G2)-sn-glycero-3-phosphoethanolamine [RHEA:54204]
  (15S)-hydroperoxy-(5Z,8Z,11Z,13E)-eicosatetraenoate + AH2 = (15S)-hydroxy-(5Z,8Z,11Z,13E)-eicosatetraenoate + A + H2O [RHEA:48856]
  2-(5Z,8Z,11Z,14Z)-eicosatetraenoyl-sn-glycero-3-phosphocholine + AH2 + O2 = 2-[(11R)-hydroxy-(5Z,8Z,12E,14Z)-eicosatetraenoyl]-sn-glycero-3-phosphocholine + A + H2O [RHEA:53676]
  2-(5Z,8Z,11Z,14Z)-eicosatetraenoyl-sn-glycero-3-phosphocholine + 2 O2 = 2-(prostaglandin G2)-sn-glycero-3-phosphocholine [RHEA:54212]
  2-(5Z,8Z,11Z,14Z-eicosatetraenoyl)-glycerol + 2 O2 = 2-glyceryl-prostaglandin G2 [RHEA:45288]
  (4Z,7Z,10Z,13Z,16Z,19Z)-docosahexaenoate + AH2 + O2 = 13-hydroxy-(4Z,7Z,10Z,14E,16Z,19Z)-docosahexaenoate + A + H2O [RHEA:48820]
  (9Z,12Z)-octadecadienoate + AH2 + O2 = 13-hydroxy-(9Z,11E)-octadecadienoate + A + H2O [RHEA:50860]
  (5S)-hydroxy-(6E,8Z,11Z,14Z)-eicosatetraenoate + AH2 + O2 = (5S,11R)-dihydroxy-(6E,8Z,12E,14Z)-eicosatetraenoate + A + H2O [RHEA:48804]
  (5Z,8Z,11Z,14Z,17Z)-eicosapentaenoate + AH2 + O2 = (15S)-hydroxy-(5Z,8Z,11Z,13E,17Z)-eicosapentaenoate + A + H2O [RHEA:50196]
  (5Z,8Z,11Z,14Z,17Z)-eicosapentaenoate + AH2 + O2 = (18S)-hydroxy-(5Z,8Z,11Z,14Z,16E)-eicosapentaenoate + A + H2O [RHEA:50200]
Member: prostaglandin-endoperoxide synthase (EC 1.14.99.1). Genes: Ptgs1 (A0A1U8CDC7)
  (5Z,8Z,11Z,14Z)-eicosatetraenoate + AH2 + 2 O2 = prostaglandin H2 + A + H2O [RHEA:23728]
  (9Z,12Z)-octadecadienoate + AH2 + O2 = (9S)-hydroxy-(10E,12Z)-octadecadienoate + A + H2O [RHEA:75459]
  (9Z,12Z)-octadecadienoate + AH2 + O2 = (13S)-hydroxy-(9Z,11E)-octadecadienoate + A + H2O [RHEA:75451]
  (9Z,12Z)-octadecadienoate + AH2 + O2 = (13R)-hydroxy-(9Z,11E)-octadecadienoate + A + H2O [RHEA:75455]
  (9Z,12Z)-octadecadienoate + AH2 + O2 = (9R)-hydroxy-(10E,12Z)-octadecadienoate + A + H2O [RHEA:75447]
  prostaglandin G2 + AH2 = prostaglandin H2 + A + H2O [RHEA:42600]
  (5Z,8Z,11Z,14Z)-eicosatetraenoate + 2 O2 = prostaglandin G2 [RHEA:42596]
Other members. Genes: Q91ZN4
